Protein modification > glycosylation > O-linked glycosylation
Brassica napus, MapMan bin assignment (PLAZA 5.0)

Identifier: 18.1.2
Parent bin: Protein modification > glycosylation
Child terms with annotated genes: Protein modification > glycosylation > O-linked glycosylation > hydroxyproline O-linked glycosylation (47); Protein modification > glycosylation > O-linked glycosylation > serine/threonine O-linked glycosylation (10)

Protein modification > glycosylation > O-linked glycosylation > hydroxyproline O-linked glycosylation (47):
- A01p06180
- A01p12410
- A02p01990
- A02p11130
- A02p39820
- A03p06020
- A04p19640
- A04p27010
- A05p10120
- A06p15520
- A06p19770
- A06p29290
- A07p13350
- A07p13550
- A07p29220
- A07p40460
- A08p27750
- A08p29820
- A09p06240
- A09p40510
- A09p55710
- A10p10850
- A10p24770
- C01p06810
- C01p15000
- C02p06200
- C02p18450
- C02p59680
- C03p07070
- C03p64180
- C03p72110
- C04p12510
- C04p13130
- C04p55250
- C04p64420
- C05p17760
- C05p23670
- C06p32840
- C06p33110
- C06p48830
- C07p19970
- C08p19430
- C08p22540
- C08p38710
- C09p06890
- C09p43190
- C09p63600

Protein modification > glycosylation > O-linked glycosylation > serine/threonine O-linked glycosylation (10):
A01p40930 A03p37150 A05p37790 A05p42310 BNapus_Darmor_BZH_scaffold_114p00200 BNapus_Darmor_BZH_scaffold_78p00780 C03p45000 C05p56410 C05p61880 C05p61900
